Organism: Abyssogena phaseoliformis symbiont OG214, genome GCF_016592595.1 (Gammaproteobacteria); 22 of 26 orthologous groups of one pathway present.

- AlaS, Alanyl-tRNA synthetase (COG0013; EC 6.1.1.7): CVPH_RS06875 (WP_201341035.1, 865 aa)
- ArgS, Arginyl-tRNA synthetase (COG0018; EC 6.1.1.19): CVPH_RS08630 (WP_201341330.1, 566 aa)
- AspS, Aspartyl-tRNA synthetase (COG0173; EC 6.1.1.12): CVPH_RS02225 (WP_201341889.1, 583 aa)
- CysS, Cysteinyl-tRNA synthetase (COG0215; EC 6.1.1.16): CVPH_RS08485 (WP_201341308.1, 462 aa)
- GatA, Asp-tRNAAsn/Glu-tRNAGln amidotransferase A subunit or related amidase (COG0154; EC 6.3.5.7): CVPH_RS01890 (WP_201341833.1, 480 aa)
- GatB, Asp-tRNAAsn/Glu-tRNAGln amidotransferase B subunit (COG0064): CVPH_RS01895 (WP_201341834.1, 476 aa)
- GatC, Asp-tRNAAsn/Glu-tRNAGln amidotransferase C subunit (COG0721): CVPH_RS01885 (WP_201341832.1, 95 aa)
- GlyS, Glycyl-tRNA synthetase beta subunit (COG0751; EC 6.1.1.14): CVPH_RS05630 (WP_201340761.1, 692 aa)
- GlyQ, Glycyl-tRNA synthetase alpha subunit (COG0752; EC 6.1.1.14): CVPH_RS05720 (WP_201340778.1, 307 aa)
- HisS, Histidyl-tRNA synthetase (COG0124; EC 6.1.1.21): CVPH_RS05125 (WP_201342431.1, 422 aa)
- IleS, Isoleucyl-tRNA synthetase (COG0060; EC 6.1.1.5): CVPH_RS01870 (WP_201341829.1, 930 aa)
- LeuS, Leucyl-tRNA synthetase (COG0495; EC 6.1.1.4): CVPH_RS00040 (WP_201341531.1, 810 aa)
- LysU, Lysyl-tRNA synthetase (class II) (COG1190; EC 6.1.1.6): CVPH_RS04045 (WP_201342228.1, 496 aa)
- MetG, Methionyl-tRNA synthetase (COG0143; EC 6.1.1.10): CVPH_RS04235 (WP_201342260.1, 667 aa)
- PheS, Phenylalanyl-tRNA synthetase alpha subunit (COG0016; EC 6.1.1.20): CVPH_RS03680 (WP_201342164.1, 339 aa)
- PheT, Phenylalanyl-tRNA synthetase beta subunit (COG0072; EC 6.1.1.20): CVPH_RS03685 (WP_201342165.1, 787 aa)
- ProS, Prolyl-tRNA synthetase (COG0442; EC 6.1.1.15): CVPH_RS01910 (WP_201341837.1, 560 aa)
- SerS, Seryl-tRNA synthetase (COG0172; EC 6.1.1.11): CVPH_RS09095 (WP_201341404.1, 429 aa)
- TrpS, Tryptophanyl-tRNA synthetase (COG0180; EC 6.1.1.2): CVPH_RS01855 (WP_201341826.1, 399 aa)
- TyrS, Tyrosyl-tRNA synthetase (COG0162; EC 6.1.1.1): CVPH_RS08080 (WP_201341237.1, 394 aa)
- ThrS, Threonyl-tRNA synthetase (COG0441; EC 6.1.1.3): CVPH_RS03655 (WP_201342161.1, 638 aa)
- ValS, Valyl-tRNA synthetase (COG0525; EC 6.1.1.9): CVPH_RS05055 (WP_201340666.1, 915 aa)
Not found in this genome: AsnS (COG0017), GRS1 (COG0423), LysS (COG1384), SepRS (COG2024)

Pathway or system: Aminoacyl-tRNA synthetases.
